Organism: Pantoea rodasii. Proteins placed by automatic annotation (unreviewed entries).

Sub-pathway: 1-deoxy-D-xylulose 5-phosphate from D-glyceraldehyde 3-phosphate and pyruvate
Step 1 of 1: 1-deoxy-D-xylulose-5-phosphate synthase (EC 2.2.1.7). Genes: dxs (PRCB_13975, A0A2M9WAH9)
  D-glyceraldehyde 3-phosphate + pyruvate + H(+) = 1-deoxy-D-xylulose 5-phosphate + CO2 [RHEA:12605]

Pathway: 1-deoxy-D-xylulose 5-phosphate biosynthesis (metabolic intermediate biosynthesis) in Pantoea rodasii.
